Organism: Mus musculus
Source: Rat Genome Database disease ontology annotations
Evidence codes: ISO sequence orthology

Genes annotated directly (1):
- Nek10 (NIMA (never in mitosis gene a)- related kinase 10): ISO from OMIM; ISO from ClinVar PMID:25741868

Disease: primary ciliary dyskinesia 44
A primary ciliary dyskinesia characterized by recurrent sinopulmonary infections, defective mucociliary clearance, short respiratory epithelial cell motile cilia with decreased motility, and absence of situs inversus that has material basis in homozygous or compound heterozygous mutation in the NEK10 gene on chromosome 3p24.1.
Identifier: DOID:0111851
Synonyms: CILD44; primary ciliary dyskinesia 44 without situs inversus
Parent terms: is a autosomal recessive disease; is a primary ciliary dyskinesia
